Target: RAB33B
Organism: Homo sapiens
Evidence: text mining, prediction, high-throughput screens or automatic expansion of pathway diagrams; not curated as such by hand
Identifier: Q9H082
Protein name: Ras-related protein Rab-33B

Text-mined or predicted regulation:
- Transcription factors without a cited paper, each regulates transcription of RAB33B: CEBPA, CTCF, EGR1, ETS1, FOXA1, HNF4A, MITF, STAT1, TFAP2C [PAZAR, DoRothEA confidence D]; E2F4 [HOCOMOCO, JASPAR, PAZAR, DoRothEA confidence C]; ZEB1 [ENCODE-proximal]